# Secondary metabolism > terpenoids > carotenoid biosynthesis > carotenes > carotenoid isomerase (CrtISO)

Organism: Sorghum bicolor
Source: MapMan bin assignment (PLAZA 5.0)

Genes assigned to this bin (1):
- LOC8071947 (prolycopene isomerase, chloroplastic)

Identifier: 9.1.6.1.7
Parent bin: Secondary metabolism > terpenoids > carotenoid biosynthesis > carotenes
